D-alanine biosynthesis in Caminicella sporogenes DSM 14501

Class: Amino-acid biosynthesis. Proteins placed by automatic annotation (unreviewed entries).

Sub-pathway: D-alanine from L-alanine
Step 1 of 1: alanine racemase (EC 5.1.1.1). Genes: SAMN02745883_01485 (A0A1M6QFR5)
  L-alanine = D-alanine [RHEA:20249]
